MapMan bin: RNA processing > RNA modification > tRNA methylation > TRM9-TRM112 tRNA uridine-methyltransferase complex > component TRM9
Species: Musa acuminata
Database: MapMan bin assignment (PLAZA 5.0)
Identifier: 16.5.7.4.1
Parent bin: RNA processing > RNA modification > tRNA methylation > TRM9-TRM112 tRNA uridine-methyltransferase complex

Genes assigned to this bin (1):
- Ma08_g25610
